Organism: Arabidopsis lyrata. PlantSEED functional roles with their genes and reactions; genes were assigned by protein similarity to curated Arabidopsis enzymes.

Adenylylsulfate kinase (EC 2.7.1.25)
  genes: 912483, 480365
  ATP + APS <=> ADP + 3-phosphoadenylylsulfate + H+
Sulfate adenylyltransferase (EC 2.7.7.4)
  genes: 479799, 342057, 359747, 472217, 333305, 493438, 494627
  PPi + APS => ATP + Sulfate + H+
Sulfite oxidase (EC 1.8.3.1)
  genes: 896052
  H2O + O2 + Sulfite => H2O2 + Sulfate + H+
Adenylyl-sulfate reductase [glutathione] (EC 1.8.4.9)
  genes: 911717, 475126, 914435
  AMP + H+ + Sulfite + Oxidized glutathione <=> 2 GSH + APS
Ferredoxin--sulfite reductase (EC 1.8.7.1)
  genes: 908346
  3 H2O + H2S + 6 Oxidized-ferredoxins <=> 6 H+ + Sulfite + 6 Reduced-ferredoxins

PlantSEED subsystem: Sulfur metabolism.
Class: Cofactors; Other; other
MetaCyc pathways covered: sulfite oxidation IV; sulfate activation for sulfonation; assimilatory sulfate reduction II